L-phenylalanine degradation in Rasiella rasia

Class: Amino-acid degradation. Proteins placed by automatic annotation (unreviewed entries).

Other members. Genes: fahA (G5B37_04150, A0A6G6GJV9)
